One subsystem of EMBL GEMs Chryseobacterium vrystaatense LMG 22846, a genome-scale metabolic model of Chryseobacterium vrystaatense LMG 22846: 134 reactions and 49 genes.
The model file names no subsystems; reactions are grouped by the subsystem or pathway that their identifiers have in BiGG, VMH, KEGG or MetaCyc, so a group may be only a fragment of its pathway.

1. 1,2 diacylglycerol transport via flipping (periplasm to cytoplasm, n-C12:0)
   1,2-Diacyl-sn-glycerol (didodecanoyl, n-C12:0) [periplasm] → 1,2-Diacyl-sn-glycerol (didodecanoyl, n-C12:0) [cytosol]

2. 1,2 diacylglycerol transport via flipping (periplasm to cytoplasm, n-C14:0)
   1,2-Diacyl-sn-glycerol (ditetradecanoyl, n-C14:0) [periplasm] → 1,2-Diacyl-sn-glycerol (ditetradecanoyl, n-C14:0) [cytosol]

3. 1,2 diacylglycerol transport via flipping (periplasm to cytoplasm, n-C14:1)
   1,2-Diacyl-sn-glycerol (ditetradec-7-enoyl, n-C14:1) [periplasm] → 1,2-Diacyl-sn-glycerol (ditetradec-7-enoyl, n-C14:1) [cytosol]

4. 1,2 diacylglycerol transport via flipping (periplasm to cytoplasm, n-C16:1)
   1,2-Diacyl-sn-glycerol (dihexadec-9-enoyl, n-C16:1) [periplasm] → 1,2-Diacyl-sn-glycerol (dihexadec-9-enoyl, n-C16:1) [cytosol]

5. 1,2 diacylglycerol transport via flipping (periplasm to cytoplasm, n-C18:0)
   1,2-Diacyl-sn-glycerol (dioctadecanoyl, n-C18:0) [periplasm] → 1,2-Diacyl-sn-glycerol (dioctadecanoyl, n-C18:0) [cytosol]

6. 1,2 diacylglycerol transport via flipping (periplasm to cytoplasm, n-C18:1)
   1,2-Diacyl-sn-glycerol (dioctadec-11-enoyl, n-C18:1) [periplasm] → 1,2-Diacyl-sn-glycerol (dioctadec-11-enoyl, n-C18:1) [cytosol]

7. 1,4-alpha-D-glucan transport via ABC system (periplasm)
   ATP [cytosol] + H2O [cytosol] + 1,4-alpha-D-glucan [periplasm] → 1,4-alpha-D-glucan [cytosol] + ADP [cytosol] + H+ [cytosol] + Phosphate [cytosol]

8. 2-Acyl-sn-glycero-3-phosphoethanolamine (n-C12:0) transporter via facilitated diffusion (periplasm)
   2-Acyl-sn-glycero-3-phosphoethanolamine (n-C12:0) [periplasm] → 2-Acyl-sn-glycero-3-phosphoethanolamine (n-C12:0) [cytosol]

9. 2-Acyl-sn-glycero-3-phosphoethanolamine (n-C14:0) transporter via facilitated diffusion (periplasm)
   2-Acyl-sn-glycero-3-phosphoethanolamine (n-C14:0) [periplasm] → 2-Acyl-sn-glycero-3-phosphoethanolamine (n-C14:0) [cytosol]

10. 2-Acyl-sn-glycero-3-phosphoethanolamine (n-C14:1) transporter via facilitated diffusion (periplasm)
   2-Acyl-sn-glycero-3-phosphoethanolamine (n-C14:1) [periplasm] → 2-Acyl-sn-glycero-3-phosphoethanolamine (n-C14:1) [cytosol]

11. 2-Acyl-sn-glycero-3-phosphoethanolamine (n-C16:0) transporter via facilitated diffusion (periplasm)
   2-Acyl-sn-glycero-3-phosphoethanolamine (n-C16:0) [periplasm] → 2-Acyl-sn-glycero-3-phosphoethanolamine (n-C16:0) [cytosol]

12. 2-Acyl-sn-glycero-3-phosphoethanolamine (n-C18:0) transporter via facilitated diffusion (periplasm)
   2-Acyl-sn-glycero-3-phosphoethanolamine (n-C18:0) [periplasm] → 2-Acyl-sn-glycero-3-phosphoethanolamine (n-C18:0) [cytosol]

13. 2-Acyl-sn-glycero-3-phosphoethanolamine (n-C18:1) transporter via facilitated diffusion (periplasm)
   2-Acyl-sn-glycero-3-phosphoethanolamine (n-C18:1) [periplasm] → 2-Acyl-sn-glycero-3-phosphoethanolamine (n-C18:1) [cytosol]

14. 2-Acyl-sn-glycero-3-phosphoglycerol (n-C12:0) transporter via facilitated diffusion (periplasm)
   2-Acyl-sn-glycero-3-phosphoglycerol (n-C12:0) [periplasm] → 2-Acyl-sn-glycero-3-phosphoglycerol (n-C12:0) [cytosol]

15. 2-Acyl-sn-glycero-3-phosphoglycerol (n-C14:0) transporter via facilitated diffusion (periplasm)
   2-Acyl-sn-glycero-3-phosphoglycerol (n-C14:0) [periplasm] → 2-Acyl-sn-glycero-3-phosphoglycerol (n-C14:0) [cytosol]

16. 2-Acyl-sn-glycero-3-phosphoglycerol (n-C14:1) transporter via facilitated diffusion (periplasm)
   2-Acyl-sn-glycero-3-phosphoglycerol (n-C14:1) [periplasm] → 2-Acyl-sn-glycero-3-phosphoglycerol (n-C14:1) [cytosol]

17. 2-Acyl-sn-glycero-3-phosphoglycerol (n-C16:0) transporter via facilitated diffusion (periplasm)
   2-Acyl-sn-glycero-3-phosphoglycerol (n-C16:0) [periplasm] → 2-Acyl-sn-glycero-3-phosphoglycerol (n-C16:0) [cytosol]

18. 2-Acyl-sn-glycero-3-phosphoglycerol (n-C16:1) transporter via facilitated diffusion (periplasm)
   2-Acyl-sn-glycero-3-phosphoglycerol (n-C16:1) [periplasm] → 2-Acyl-sn-glycero-3-phosphoglycerol (n-C16:1) [cytosol]

19. 2-Acyl-sn-glycero-3-phosphoglycerol (n-C18:0) transporter via facilitated diffusion (periplasm)
   2-Acyl-sn-glycero-3-phosphoglycerol (n-C18:0) [periplasm] → 2-Acyl-sn-glycero-3-phosphoglycerol (n-C18:0) [cytosol]

20. 2-Acyl-sn-glycero-3-phosphoglycerol (n-C18:1) transporter via facilitated diffusion (periplasm)
   2-Acyl-sn-glycero-3-phosphoglycerol (n-C18:1) [periplasm] → 2-Acyl-sn-glycero-3-phosphoglycerol (n-C18:1) [cytosol]

21. 2DHGLCNkt tpp
   H+ [periplasm] + 2-Dehydro-D-gluconate [periplasm] → H+ [cytosol] + 2-Dehydro-D-gluconate [cytosol]

22. 3-hydroxypropionate transport via proton symport (periplasm)
   3-Hydroxypropanoate [cytosol] + H+ [cytosol] → 3-Hydroxypropanoate [periplasm] + H+ [periplasm]

23. 3OXOADPt LPAREN pp RPAREN
   H+ [periplasm] + 3-Oxoadipate [periplasm] ⇌ H+ [cytosol] + 3-Oxoadipate [cytosol]
   Genes: WP_051890098.1

24. 4 hydroxyphenylacetate transport in via proton symport periplasm
   H+ [periplasm] + 4-Hydroxyphenylacetate [periplasm] → H+ [cytosol] + 4-Hydroxyphenylacetate [cytosol]
   Genes: WP_034744865.1

25. Acetate reversible transport via proton symport (periplasm)
   Acetate [periplasm] + H+ [periplasm] ⇌ Acetate [cytosol] + H+ [cytosol]
   Genes: WP_034743367.1

26. Adenosine transport in via proton symport (periplasm)
   Adenosine [periplasm] + H+ [periplasm] ⇌ Adenosine [cytosol] + H+ [cytosol]
   Genes: WP_034745132.1

27. 2-oxoglutarate reversible transport via symport (periplasm)
   2-Oxoglutarate [periplasm] + H+ [periplasm] ⇌ 2-Oxoglutarate [cytosol] + H+ [cytosol]
   Genes: WP_034749578.1 or WP_051890098.1

28. Arsenite transporter via sodium antiport (periplasm)
   Arsenite [cytosol] + Sodium [periplasm] → Sodium [cytosol] + Arsenite [periplasm]
   Genes: WP_034744941.1

29. Aspartate transport via proton symport (2 H) (periplasm)
   L-Aspartate [periplasm] + 2 H+ [periplasm] → L-Aspartate [cytosol] + 2 H+ [cytosol]
   Genes: WP_034743367.1

30. L-aspartate transport in via proton symport (periplasm)
   L-Aspartate [periplasm] + H+ [periplasm] → L-Aspartate [cytosol] + H+ [cytosol]
   Genes: WP_034747940.1

31. Benzoate transport in via proton symport (periplasm)
   H+ [periplasm] + Benzoate [periplasm] → H+ [cytosol] + Benzoate [cytosol]
   Genes: WP_034743367.1

32. Choline transport via proton symport (periplasm)
   Choline [periplasm] + H+ [periplasm] → Choline [cytosol] + H+ [cytosol]
   Genes: WP_083536275.1

33. CITt kt
   Citrate [periplasm] + H+ [periplasm] → Citrate [cytosol] + H+ [cytosol]
   Genes: WP_034749403.1

34. CO2 transporter via diffusion (periplasm)
   CO2 [periplasm] ⇌ CO2 [cytosol]
   Genes: none (spontaneous)

35. L-carnitine outward transport (H+ antiport)
   L-Carnitine [periplasm] + H+ [periplasm] ⇌ L-Carnitine [cytosol] + H+ [cytosol]
   Genes: WP_051890098.1

36. L-cysteine export via facilitated transport
   L-Cysteine [cytosol] → L-Cysteine [periplasm]
   Genes: WP_034739827.1

37. Cytidine transport in via proton symport (periplasm)
   Cytidine [periplasm] + H+ [periplasm] ⇌ Cytidine [cytosol] + H+ [cytosol]
   Genes: WP_034745132.1

38. Deoxyadenosine transport in via proton symport (periplasm)
   Deoxyadenosine [periplasm] + H+ [periplasm] → Deoxyadenosine [cytosol] + H+ [cytosol]
   Genes: WP_034745132.1

39. D-arabinose transport via proton antiport (periplasm)
   H+ [periplasm] + D Arabinose [cytosol] → H+ [cytosol] + D Arabinose [periplasm]
   Genes: WP_034750353.1 or WP_051890177.1

40. Deoxycytidine transport in via proton symport (periplasm)
   Deoxycytidine [periplasm] + H+ [periplasm] → Deoxycytidine [cytosol] + H+ [cytosol]
   Genes: WP_034745132.1

41. Deoxyguanosine transport in via proton symport (periplasm)
   Deoxyguanosine [periplasm] + H+ [periplasm] → Deoxyguanosine [cytosol] + H+ [cytosol]
   Genes: WP_034745132.1

42. Deoxyinosine transport in via proton symport (periplasm)
   Deoxyinosine [periplasm] + H+ [periplasm] → Deoxyinosine [cytosol] + H+ [cytosol]
   Genes: WP_034745132.1

43. Deoxyuridine transport in via proton symport (periplasm)
   Deoxyuridine [periplasm] + H+ [periplasm] → Deoxyuridine [cytosol] + H+ [cytosol]
   Genes: WP_034745132.1

44. Ethanol reversible transport via diffusion (periplasm)
   Ethanol [periplasm] ⇌ Ethanol [cytosol]
   Genes: none (spontaneous)

45. Fatty-acid--CoA ligase (isobutanoate transport via vectoral Co-A coupling)
   ATP [cytosol] + CoA [cytosol] + H+ [periplasm] + Isobutyrate [periplasm] → AMP [cytosol] + H+ [cytosol] + Diphosphate [cytosol] + Isobutyryl-CoA [cytosol]
   Genes: WP_034748105.1

46. Fatty-acid--CoA ligase (butanoate transport via vectoral Co-A coupling)
   ATP [cytosol] + CoA [cytosol] + Butyrate (n-C4:0) [periplasm] + H+ [periplasm] → AMP [cytosol] + Butanoyl-CoA [cytosol] + H+ [cytosol] + Diphosphate [cytosol]
   Genes: WP_034748105.1

47. Fatty-acid--CoA ligase (isovalerate transport via vectoral Co-A coupling)
   ATP [cytosol] + CoA [cytosol] + H+ [periplasm] + 3-Methylbutanoic acid [periplasm] → AMP [cytosol] + H+ [cytosol] + Diphosphate [cytosol] + Isovaleryl-CoA [cytosol]
   Genes: WP_034748105.1

48. Iron (III) transport via ABC system (GTP) (periplasm)
   GTP [cytosol] + H2O [cytosol] + Fe3+ [periplasm] → Fe3+ [cytosol] + GDP [cytosol] + H+ [cytosol] + Phosphate [cytosol]
   Genes: WP_034748608.1

49. Enterochelin transport (secretion)
   Enterochelin [cytosol] + H+ [periplasm] → H+ [cytosol] + Enterochelin [periplasm]
   Genes: WP_034739093.1

50. Fumarate transport via proton symport (2 H) (periplasm)
   Fumarate [periplasm] + 2 H+ [periplasm] → Fumarate [cytosol] + 2 H+ [cytosol]
   Genes: WP_034743367.1

51. D-galactose transport in via proton symport (periplasm)
   D-Galactose [periplasm] + H+ [periplasm] → D-Galactose [cytosol] + H+ [cytosol]
   Genes: WP_034751059.1

52. D-galacturonate transport via proton symport, reversible (periplasm)
   D-Galacturonate [periplasm] + H+ [periplasm] ⇌ D-Galacturonate [cytosol] + H+ [cytosol]
   Genes: WP_034750362.1

53. D-glucose transport in via proton symport (periplasm)
   D-Glucose [periplasm] + H+ [periplasm] → D-Glucose [cytosol] + H+ [cytosol]
   Genes: WP_034751059.1

54. D-glucuronate transport via proton symport, reversible (periplasm)
   D-Glucuronate [periplasm] + H+ [periplasm] ⇌ D-Glucuronate [cytosol] + H+ [cytosol]
   Genes: WP_034750362.1

55. L-glutamate transport via proton symport, reversible (periplasm)
   L-Glutamate [periplasm] + H+ [periplasm] ⇌ L-Glutamate [cytosol] + H+ [cytosol]
   Genes: WP_034747940.1

56. Glycerol transport via channel (periplasm)
   Glycerol [cytosol] ⇌ Glycerol [periplasm]
   Genes: none (spontaneous)

57. Guanosine transport in via proton symport (periplasm)
   Guanosine [periplasm] + H+ [periplasm] → Guanosine [cytosol] + H+ [cytosol]
   Genes: WP_034745132.1

58. Glutathione export via ABC system (cytoplasm to periplasm)
   ATP [cytosol] + Reduced glutathione [cytosol] + H2O [cytosol] → ADP [cytosol] + H+ [cytosol] + Phosphate [cytosol] + Reduced glutathione [periplasm]
   Genes: WP_051890416.1

59. H2O transport via diffusion (periplasm)
   H2O [periplasm] ⇌ H2O [cytosol]
   Genes: WP_034749694.1 (can also be spontaneous)

60. L-histidine reversible transport via proton symport (periplasm)
   H+ [periplasm] + L-Histidine [periplasm] ⇌ H+ [cytosol] + L-Histidine [cytosol]
   Genes: WP_034749302.1

61. ICITt kt
   H+ [periplasm] + Isocitrate [periplasm] ⇌ H+ [cytosol] + Isocitrate [cytosol]
   Genes: WP_034749403.1

62. Na+/myo-inositol symporter (periplasm)
   Myo-Inositol [periplasm] + Sodium [periplasm] → Myo-Inositol [cytosol] + Sodium [cytosol]
   Genes: WP_034747740.1

63. Inosine transport in via proton symport (periplasm)
   H+ [periplasm] + Inosine [periplasm] ⇌ H+ [cytosol] + Inosine [cytosol]
   Genes: WP_034745132.1

64. KDO(2)-lipid IV A transport via ABC system (periplasm)
   ATP [cytosol] + H2O [cytosol] + KDO(2)-lipid IV(A) [cytosol] → ADP [cytosol] + H+ [cytosol] + Phosphate [cytosol] + KDO(2)-lipid IV(A) [periplasm]
   Genes: WP_034739156.1 or WP_034749585.1

65. L-alanyl-D-glutamate transport in via proton symport (periplasm)
   L-alanine-D-glutamate [periplasm] + H+ [periplasm] → L-alanine-D-glutamate [cytosol] + H+ [cytosol]
   Genes: WP_034742091.1 or WP_034742099.1

66. L-alanyl-L-glutamate transport in via proton symport (periplasm)
   L-alanine-L-glutamate [periplasm] + H+ [periplasm] → L-alanine-L-glutamate [cytosol] + H+ [cytosol]
   Genes: WP_034742091.1 or WP_034742099.1

67. Lactose transport via proton aniport (periplasm)
   Lactose [cytosol] + H+ [periplasm] → H+ [cytosol] + Lactose [periplasm]
   Genes: WP_051890177.1

68. L-lysine transport out via proton antiport (cytoplasm to periplasm)
   L-Lysine [cytosol] + H+ [periplasm] → H+ [cytosol] + L-Lysine [periplasm]
   Genes: WP_034750342.1

69. D-Malate transport via proton symport (2 H) (periplasm)
   2 H+ [periplasm] + D-Malate [periplasm] → 2 H+ [cytosol] + D-Malate [cytosol]
   Genes: WP_034743367.1

70. Malate transport via proton symport (2 H) (periplasm)
   2 H+ [periplasm] + L-Malate [periplasm] → 2 H+ [cytosol] + L-Malate [cytosol]
   Genes: WP_034743367.1

71. Methanol reversible transport via diffusion (periplasm)
   Methanol [periplasm] ⇌ Methanol [cytosol]
   Genes: none (spontaneous)

72. L-methionine transport via ABC system (periplasm)
   ATP [cytosol] + H2O [cytosol] + L-Methionine [periplasm] → ADP [cytosol] + H+ [cytosol] + L-Methionine [cytosol] + Phosphate [cytosol]
   Genes: (WP_034750287.1 and WP_034750290.1) or (WP_034750287.1 and WP_034750290.1 and WP_034750292.1)

73. NMN permease (periplasm)
   NMN [periplasm] → NMN [cytosol]
   Genes: WP_034743605.1

74. Oxaloacetate transport via proton symport 2 H  periplasm
   2 H+ [periplasm] + Oxaloacetate [periplasm] → 2 H+ [cytosol] + Oxaloacetate [cytosol]
   Genes: WP_034743367.1

75. Orotate transport via proton symport (2 H) (periplasm)
   2 H+ [periplasm] + Orotate [periplasm] → 2 H+ [cytosol] + Orotate [cytosol]
   Genes: WP_034743367.1

76. Phosphatidate transport via ABC system (n-C12:0, periplasm)
   ATP [cytosol] + H2O [cytosol] + 1,2-didodecanoyl-sn-glycerol 3-phosphate [cytosol] → ADP [cytosol] + H+ [cytosol] + Phosphate [cytosol] + 1,2-didodecanoyl-sn-glycerol 3-phosphate [periplasm]
   Genes: WP_034739156.1 or WP_034749585.1

77. Phosphatidate transport via ABC system (n-C14:0, periplasm)
   ATP [cytosol] + H2O [cytosol] + 1,2-ditetradecanoyl-sn-glycerol 3-phosphate [cytosol] → ADP [cytosol] + H+ [cytosol] + Phosphate [cytosol] + 1,2-ditetradecanoyl-sn-glycerol 3-phosphate [periplasm]
   Genes: WP_034739156.1 or WP_034749585.1

78. Phosphatidate transport via ABC system (n-C14:1, periplasm)
   ATP [cytosol] + H2O [cytosol] + 1,2-ditetradec-7-enoyl-sn-glycerol 3-phosphate [cytosol] → ADP [cytosol] + H+ [cytosol] + Phosphate [cytosol] + 1,2-ditetradec-7-enoyl-sn-glycerol 3-phosphate [periplasm]
   Genes: WP_034739156.1 or WP_034749585.1

79. Phosphatidate transport via ABC system (n-C16:1, periplasm)
   ATP [cytosol] + H2O [cytosol] + 1,2-dihexadec-9-enoyl-sn-glycerol 3-phosphate [cytosol] → ADP [cytosol] + H+ [cytosol] + Phosphate [cytosol] + 1,2-dihexadec-9-enoyl-sn-glycerol 3-phosphate [periplasm]
   Genes: WP_034739156.1 or WP_034749585.1

80. Phosphatidate transport via ABC system (n-C18:0, periplasm)
   ATP [cytosol] + H2O [cytosol] + 1,2-dioctadecanoyl-sn-glycerol 3-phosphate [cytosol] → ADP [cytosol] + H+ [cytosol] + Phosphate [cytosol] + 1,2-dioctadecanoyl-sn-glycerol 3-phosphate [periplasm]
   Genes: WP_034739156.1 or WP_034749585.1

81. Phosphatidate transport via ABC system (n-C18:1, periplasm)
   ATP [cytosol] + H2O [cytosol] + 1,2-dioctadec-11-enoyl-sn-glycerol 3-phosphate [cytosol] → ADP [cytosol] + H+ [cytosol] + Phosphate [cytosol] + 1,2-dioctadec-11-enoyl-sn-glycerol 3-phosphate [periplasm]
   Genes: WP_034739156.1 or WP_034749585.1

82. Phenylacetic acid transport via sodium symport MSF
   Sodium [periplasm] + Phenylacetic acid [periplasm] ⇌ Sodium [cytosol] + Phenylacetic acid [cytosol]

83. Phosphatidylethanolamine transport via ABC system (n-C12:0, periplasm)
   ATP [cytosol] + H2O [cytosol] + Phosphatidylethanolamine (didodecanoyl, n-C12:0) [cytosol] → ADP [cytosol] + H+ [cytosol] + Phosphate [cytosol] + Phosphatidylethanolamine (didodecanoyl, n-C12:0) [periplasm]
   Genes: WP_034739156.1 or WP_034749585.1

84. Phosphatidylethanolamine transport via ABC system (n-C14:0, periplasm)
   ATP [cytosol] + H2O [cytosol] + Phosphatidylethanolamine (ditetradecanoyl, n-C14:0) [cytosol] → ADP [cytosol] + H+ [cytosol] + Phosphate [cytosol] + Phosphatidylethanolamine (ditetradecanoyl, n-C14:0) [periplasm]
   Genes: WP_034739156.1 or WP_034749585.1

85. Phosphatidylethanolamine transport via ABC system (n-C14:1, periplasm)
   ATP [cytosol] + H2O [cytosol] + Phosphatidylethanolamine (ditetradec-7-enoyl, n-C14:1) [cytosol] → ADP [cytosol] + H+ [cytosol] + Phosphate [cytosol] + Phosphatidylethanolamine (ditetradec-7-enoyl, n-C14:1) [periplasm]
   Genes: WP_034739156.1 or WP_034749585.1

86. Phosphatidylethanolamine transport via ABC system (n-C16:0, periplasm)
   ATP [cytosol] + H2O [cytosol] + Phosphatidylethanolamine (dihexadecanoyl, n-C16:0) [cytosol] → ADP [cytosol] + H+ [cytosol] + Phosphate [cytosol] + Phosphatidylethanolamine (dihexadecanoyl, n-C16:0) [periplasm]
   Genes: WP_034739156.1 or WP_034749585.1

87. Phosphatidylethanolamine transport via ABC system (n-C16:1, periplasm)
   ATP [cytosol] + H2O [cytosol] + Phosphatidylethanolamine (dihexadec-9enoyl, n-C16:1) [cytosol] → ADP [cytosol] + H+ [cytosol] + Phosphate [cytosol] + Phosphatidylethanolamine (dihexadec-9enoyl, n-C16:1) [periplasm]
   Genes: WP_034739156.1 or WP_034749585.1

88. Phosphatidylethanolamine transport via ABC system (n-C18:0, periplasm)
   ATP [cytosol] + H2O [cytosol] + Phosphatidylethanolamine (dioctadecanoyl, n-C18:0) [cytosol] → ADP [cytosol] + H+ [cytosol] + Phosphate [cytosol] + Phosphatidylethanolamine (dioctadecanoyl, n-C18:0) [periplasm]
   Genes: WP_034739156.1 or WP_034749585.1

89. Phosphatidylethanolamine transport via ABC system (n-C18:1, periplasm)
   ATP [cytosol] + H2O [cytosol] + Phosphatidylethanolamine (dioctadec-11-enoyl, n-C18:1) [cytosol] → ADP [cytosol] + H+ [cytosol] + Phosphate [cytosol] + Phosphatidylethanolamine (dioctadec-11-enoyl, n-C18:1) [periplasm]
   Genes: WP_034739156.1 or WP_034749585.1

90. Phosphatidylglycerol transport via ABC system (n-C12:0, periplasm)
   ATP [cytosol] + H2O [cytosol] + Phosphatidylglycerol (didodecanoyl, n-C12:0) [cytosol] → ADP [cytosol] + H+ [cytosol] + Phosphate [cytosol] + Phosphatidylglycerol (didodecanoyl, n-C12:0) [periplasm]
   Genes: WP_034739156.1 or WP_034749585.1

91. Phosphatidylglycerol transport via ABC system (n-C14:0, periplasm)
   ATP [cytosol] + H2O [cytosol] + Phosphatidylglycerol (ditetradecanoyl, n-C14:0) [cytosol] → ADP [cytosol] + H+ [cytosol] + Phosphate [cytosol] + Phosphatidylglycerol (ditetradecanoyl, n-C14:0) [periplasm]
   Genes: WP_034739156.1 or WP_034749585.1

92. Phosphatidylglycerol transport via ABC system (n-C14:1, periplasm)
   ATP [cytosol] + H2O [cytosol] + Phosphatidylglycerol (ditetradec-7-enoyl, n-C14:1) [cytosol] → ADP [cytosol] + H+ [cytosol] + Phosphate [cytosol] + Phosphatidylglycerol (ditetradec-7-enoyl, n-C14:1) [periplasm]
   Genes: WP_034739156.1 or WP_034749585.1

93. Phosphatidylglycerol transport via ABC system (n-C16:0, periplasm)
   ATP [cytosol] + H2O [cytosol] + Phosphatidylglycerol (dihexadecanoyl, n-C16:0) [cytosol] → ADP [cytosol] + H+ [cytosol] + Phosphate [cytosol] + Phosphatidylglycerol (dihexadecanoyl, n-C16:0) [periplasm]
   Genes: WP_034739156.1 or WP_034749585.1

94. Phosphatidylglycerol transport via ABC system (n-C16:1, periplasm)
   ATP [cytosol] + H2O [cytosol] + Phosphatidylglycerol (dihexadec-9-enoyl, n-C16:1) [cytosol] → ADP [cytosol] + H+ [cytosol] + Phosphate [cytosol] + Phosphatidylglycerol (dihexadec-9-enoyl, n-C16:1) [periplasm]
   Genes: WP_034739156.1 or WP_034749585.1

95. Phosphatidylglycerol transport via ABC system (n-C18:0, periplasm)
   ATP [cytosol] + H2O [cytosol] + Phosphatidylglycerol (dioctadecanoyl, n-C18:0) [cytosol] → ADP [cytosol] + H+ [cytosol] + Phosphate [cytosol] + Phosphatidylglycerol (dioctadecanoyl, n-C18:0) [periplasm]
   Genes: WP_034739156.1 or WP_034749585.1

96. Phosphatidylglycerol transport via ABC system (n-C18:1, periplasm)
   ATP [cytosol] + H2O [cytosol] + Phosphatidylglycerol (dioctadec-11-enoyl, n-C18:1) [cytosol] → ADP [cytosol] + H+ [cytosol] + Phosphate [cytosol] + Phosphatidylglycerol (dioctadec-11-enoyl, n-C18:1) [periplasm]
   Genes: WP_034739156.1 or WP_034749585.1

97. Phosphatidylglycerophosphate transport via ABC system (n-C14:1, periplasm)
   ATP [cytosol] + H2O [cytosol] + Phosphatidylglycerophosphate (ditetradec-7-enoyl, n-C14:1) [cytosol] → ADP [cytosol] + H+ [cytosol] + Phosphate [cytosol] + Phosphatidylglycerophosphate (ditetradec-7-enoyl, n-C14:1) [periplasm]
   Genes: WP_034739156.1 or WP_034749585.1

98. Phosphatidylglycerophosphate transport via ABC system (n-C16:1, periplasm)
   ATP [cytosol] + H2O [cytosol] + Phosphatidylglycerophosphate (dihexadec-9-enoyl, n-C16:1) [cytosol] → ADP [cytosol] + H+ [cytosol] + Phosphate [cytosol] + Phosphatidylglycerophosphate (dihexadec-9-enoyl, n-C16:1) [periplasm]
   Genes: WP_034739156.1 or WP_034749585.1

99. Protoheme transport via ABC system (periplasm), EC 3.6.3.41
   ATP [cytosol] + H2O [cytosol] + Protoheme [cytosol] → ADP [cytosol] + H+ [cytosol] + Phosphate [cytosol] + Protoheme [periplasm]

100. L-phenylalanine reversible transport via proton symport (periplasm)
   H+ [periplasm] + L-Phenylalanine [periplasm] ⇌ H+ [cytosol] + L-Phenylalanine [cytosol]
   Genes: WP_034744830.1 or WP_034749302.1

101. Inorganic diphosphatase (one proton translocation) (periplasm), EC 3.6.1.1
   H2O [cytosol] + Diphosphate [cytosol] → 2 Phosphate [cytosol] + H+ [periplasm]
   Genes: WP_034750771.1

102. Na+/Propionate symporter (periplasm)
   Sodium [periplasm] + Propionate (n-C3:0) [periplasm] → Sodium [cytosol] + Propionate (n-C3:0) [cytosol]

103. L-Prolinylglycine (Pro-Gly) transport via ABC system (periplasm)
   ATP [cytosol] + H2O [cytosol] + L-Prolinylglycine [periplasm] → ADP [cytosol] + H+ [cytosol] + Phosphate [cytosol] + L-Prolinylglycine [cytosol]

104. L-proline reversible transport via proton symport (periplasm)
   H+ [periplasm] + L-Proline [periplasm] ⇌ H+ [cytosol] + L-Proline [cytosol]
   Genes: WP_051890098.1

105. Putrescine transport via ABC system (periplasm), EC 3.6.3.31
   ATP [cytosol] + H2O [cytosol] + Putrescine [periplasm] → ADP [cytosol] + H+ [cytosol] + Phosphate [cytosol] + Putrescine [cytosol]
   Genes: WP_034741874.1

106. D-ribose transport via ABC system (periplasm), EC 3.6.3.17
   ATP [cytosol] + H2O [cytosol] + D-Ribose [periplasm] → ADP [cytosol] + H+ [cytosol] + Phosphate [cytosol] + D-Ribose [cytosol]
   Genes: WP_034747566.1

107. Salmochelin SX facilitated transport periplasm
   Salmochelin-SX [periplasm] ⇌ Salmochelin-SX [cytosol]

108. Shikimate transport in via proton symport (periplasm)
   H+ [periplasm] + Shikimate [periplasm] → H+ [cytosol] + Shikimate [cytosol]
   Genes: WP_051890098.1 or WP_051890498.1

109. Spermidine transport out via proton antiport (periplasm)
   Spermidine [cytosol] + H+ [periplasm] → H+ [cytosol] + Spermidine [periplasm]
   Genes: (WP_034725086.1 and WP_034751722.1) or (WP_034747836.1 and WP_034751722.1)

110. Succinate transport via proton symport (2 H) (periplasm)
   2 H+ [periplasm] + Succinate [periplasm] → 2 H+ [cytosol] + Succinate [cytosol]
   Genes: WP_034743367.1

111. D Tartrate facilitated transport periplasm
   D-tartrate [periplasm] ⇌ D-tartrate [cytosol]

112. Taurine transport via ABC system (periplasm), EC 3.6.3.36
   ATP [cytosol] + H2O [cytosol] + Taurine [periplasm] → ADP [cytosol] + H+ [cytosol] + Phosphate [cytosol] + Taurine [cytosol]

113. Thymidine transport in via proton symport (periplasm)
   H+ [periplasm] + Thymidine [periplasm] ⇌ H+ [cytosol] + Thymidine [cytosol]
   Genes: WP_034745132.1

114. Trehalose transport via PEP:Pyr PTS (periplasm), EC 2.7.1.69
   Phosphoenolpyruvate [cytosol] + Trehalose [periplasm] → Pyruvate [cytosol] + Alpha,alpha'-Trehalose 6-phosphate [cytosol]

115. L-tryptophan reversible transport via proton symport (periplasm)
   H+ [periplasm] + L-Tryptophan [periplasm] ⇌ H+ [cytosol] + L-Tryptophan [cytosol]
   Genes: WP_034749302.1

116. L-tyrosine reversible transport via proton symport (periplasm)
   H+ [periplasm] + L-Tyrosine [periplasm] ⇌ H+ [cytosol] + L-Tyrosine [cytosol]
   Genes: WP_034744830.1 or WP_034749302.1

117. UHBZ1t LPAREN pp RPAREN
   H+ [periplasm] + 4-Hydroxybenzoate [periplasm] ⇌ 4-Hydroxybenzoate [cytosol] + H+ [cytosol]

118. Uridine transport in via proton symport (periplasm)
   H+ [periplasm] + Uridine [periplasm] ⇌ H+ [cytosol] + Uridine [cytosol]
   Genes: WP_034745132.1

119. Xanthosine transport via proton symport (periplasm)
   H+ [periplasm] + Xanthosine [periplasm] ⇌ H+ [cytosol] + Xanthosine [cytosol]
   Genes: WP_034745132.1

120. Arsenate reversible transport via symport (periplasm)
   H+ [periplasm] + Arsenate [periplasm] ⇌ Arsenate [cytosol] + H+ [cytosol]
   Genes: WP_034746007.1

121. Arsenate transporter via sodium antiport (periplasm)
   Arsenate [cytosol] + Sodium [periplasm] → Sodium [cytosol] + Arsenate [periplasm]
   Genes: WP_034744941.1

122. Cadmium (Cd+2) transport out via proton antiport (periplasm)
   Cadmium [cytosol] + H+ [periplasm] + Potassium [periplasm] → H+ [cytosol] + Potassium [cytosol] + Cadmium [periplasm]
   Genes: WP_034739118.1 and WP_034749007.1 and WP_034749715.1 and WP_084694477.1

123. Ammonium transport out via K+ antiport (periplasm)
   Potassium [cytosol] + Ammonium [periplasm] → Ammonium [cytosol] + Potassium [periplasm]
   Genes: WP_034740751.1

124. Cobalt transport out via proton antiporter (periplasm)
   Co2+ [cytosol] + H+ [periplasm] + Potassium [periplasm] → H+ [cytosol] + Potassium [cytosol] + Co2+ [periplasm]
   Genes: WP_034739118.1 and WP_034749007.1 and WP_034749715.1 and WP_084694477.1

125. Iron(II) transport out via antiport (periplasm)
   Fe2+ [cytosol] + H+ [periplasm] + Potassium [periplasm] → H+ [cytosol] + Potassium [cytosol] + Fe2+ [periplasm]
   Genes: WP_034739118.1 and WP_034749007.1 and WP_034749715.1 and WP_084694477.1

126. Iron (II) transport via ABC system (GTP) (periplasm)
   GTP [cytosol] + H2O [cytosol] + Fe2+ [periplasm] → Fe2+ [cytosol] + GDP [cytosol] + H+ [cytosol] + Phosphate [cytosol]
   Genes: WP_034748608.1

127. Nickel transport out via antiport (periplasm)
   Nickel [cytosol] + H+ [periplasm] + Potassium [periplasm] → H+ [cytosol] + Potassium [cytosol] + Nickel [periplasm]
   Genes: WP_034739118.1 and WP_034749007.1 and WP_034749715.1 and WP_084694477.1

128. Zinc transport out via antiport (periplasm)
   Zinc [cytosol] + H+ [periplasm] + Potassium [periplasm] → H+ [cytosol] + Potassium [cytosol] + Zinc [periplasm]
   Genes: WP_034739118.1 and WP_034749007.1 and WP_034749715.1 and WP_084694477.1

129. D-carnitine outward transport (H+ antiport)
   D-Carnitine [periplasm] + H+ [periplasm] ⇌ D-Carnitine [cytosol] + H+ [cytosol]
   Genes: WP_051890098.1

130. L-carnitine/D-carnitine antiporter (periplasm)
   D-Carnitine [cytosol] + L-Carnitine [periplasm] → L-Carnitine [cytosol] + D-Carnitine [periplasm]

131. Indole transport via proton symport, irreversible (periplasm)
   H+ [cytosol] + Indole [cytosol] → H+ [periplasm] + Indole [periplasm]
   Genes: WP_034743474.1 or WP_034749118.1 or WP_034750306.1 or (WP_034749118.1 and WP_034749121.1) or (WP_034749121.1 and WP_034750306.1) or (WP_034749118.1 and WP_034749121.1 and WP_051890509.1)

132. Indole transport via proton symport, reversible (periplasm)
   H+ [periplasm] + Indole [periplasm] ⇌ H+ [cytosol] + Indole [cytosol]

133. Melibiose transport in via symport (periplasm)
   H+ [periplasm] + Melibiose [periplasm] → H+ [cytosol] + Melibiose [cytosol]

134. Melibiose transport in via antiport (periplasm)
   Melibiose [cytosol] + H+ [periplasm] → H+ [cytosol] + Melibiose [periplasm]
   Genes: WP_051890177.1

Genes: WP_051890098.1, WP_034744865.1, WP_034743367.1, WP_034745132.1, WP_034749578.1, WP_034744941.1, WP_034746007.1, WP_034747940.1, WP_034739118.1, WP_034749007.1, WP_034749715.1, WP_084694477.1, WP_083536275.1, WP_034749403.1, WP_034739827.1, WP_034750353.1, WP_051890177.1, WP_034748105.1, WP_034748608.1, WP_034739093.1, WP_034751059.1, WP_034750362.1, WP_051890416.1, WP_034749694.1, WP_034749302.1, WP_034743474.1, WP_034749118.1, WP_034750306.1, WP_034749121.1, WP_051890509.1, WP_034747740.1, WP_034739156.1, WP_034749585.1, WP_034742091.1, WP_034742099.1, WP_034750342.1, WP_034750287.1, WP_034750290.1, WP_034750292.1, WP_034740751.1, WP_034743605.1, WP_034744830.1, WP_034750771.1, WP_034741874.1, WP_034747566.1, WP_051890498.1, WP_034725086.1, WP_034751722.1, WP_034747836.1

Subsystem: Transport, Inner Membrane